Organism: Limosilactobacillus albertensis. Proteins placed by automatic annotation (unreviewed entries).

Sub-pathway: CTP from cytidine
Step 1 of 3: uridine/cytidine kinase (EC 2.7.1.48). Genes: udk (H5S40_09045, A0A7W3TTA0)
  cytidine + ATP = CMP + ADP + H(+) [RHEA:24674]
  uridine + ATP = UMP + ADP + H(+) [RHEA:16825]

Pathway: CTP biosynthesis via salvage pathway (pyrimidine metabolism) in Limosilactobacillus albertensis.
